Methylglyoxal Metabolism in Henriciella aquimarina LMG 24711
Subsystem of EMBL GEMs Henriciella aquimarina LMG 24711, a genome-scale metabolic model of Henriciella aquimarina LMG 24711. It holds 6 reactions and 7 genes.
The model file names no subsystems; reactions are grouped by the subsystem or pathway that their identifiers have in BiGG, VMH, KEGG or MetaCyc, so a group may be only a fragment of its pathway.

- H+ + D-Lactaldehyde + NADH <=> (R)-Propane-1,2-diol + NAD+ in the cytosol. Lacaldehyde reductase (R-propane-1,2-diol forming) (EC 1.1.1.77), encoded by WP_084398711.1.
- Dihydroxyacetone phosphate => Methylglyoxal + Phosphate in the cytosol. Methylglyoxal synthase (EC 4.2.3.3), spontaneous (no gene).
- H+ + Methylglyoxal + NADPH => Acetol + NADP+ in the cytosol. Aldose reductase (methylglyoxal) (EC 1.1.1.-), encoded by WP_084398197.1 or WP_084399910.1.
- H+ + Methylglyoxal + NADPH => L-Lactaldehyde + NADP+ in the cytosol. L-Lactaldehyde:NADP+ 1-oxidoreductase (EC 1.2.1.49), encoded by WP_084399338.1.
- Reduced glutathione + Methylglyoxal => (R)-S-Lactoylglutathione in the cytosol. Lactoylglutathione lyase (EC 4.4.1.5), encoded by WP_084397876.1.
- H2O + (R)-S-Lactoylglutathione => Reduced glutathione + H+ + D-Lactate in the cytosol. Hydroxyacylglutathione hydrolase (EC 3.1.2.6), encoded by WP_084395886.1 or WP_084396668.1.

Genes: WP_084398197.1, WP_084399910.1, WP_084395886.1, WP_084396668.1, WP_084399338.1, WP_084398711.1, WP_084397876.1